EIF5A hypusination in Xylaria grammica

Class: Protein modification. Proteins placed by automatic annotation (unreviewed entries).

Member: deoxyhypusine monooxygenase (EC 1.14.99.29). Genes: LIA1 (EKO27_g3800, A0A439DA84)
  [eIF5A protein]-deoxyhypusine + AH2 + O2 = [eIF5A protein]-hypusine + A + H2O [RHEA:14101]
